Vitamin B6 metabolism in Staphylococcus nepalensis ERR2221195
Subsystem of AGORA2 Staphylococcus nepalensis ERR2221195, a genome-scale metabolic model of Staphylococcus nepalensis ERR2221195, version 2.01. It holds 3 reactions and 4 genes.

- Water + O-Phospho-4-hydroxy-L-threonine → 4-Hydroxy-L-threonine + hydrogenphosphate in the cytosol. 4-Hydroxy-L-threonine synthase (EC 4.2.3.1), encoded by ERR2221195.contigs.RAST.CDS.2233.
- D-Erythrose 4-phosphate + Water + Nicotinamide adenine dinucleotide ⇌ 4-Phospho-D-erythronate + 2 proton + Nicotinamide adenine dinucleotide - reduced in the cytosol. Erythrose 4-phosphate dehydrogenase (EC 1.2.1.72), encoded by ERR2221195.contigs.RAST.CDS.2636.
- Glyceraldehyde 3-phosphate + L-glutamine + D-ribulose 5-phosphate(2-) → L-glutamate + 3 Water + proton + hydrogenphosphate + Pyridoxal 5-phosphate in the cytosol. Pyridoxine biosynthesis glutamine amidotransferase (EC 2.4.2.-), encoded by ERR2221195.contigs.RAST.CDS.2329 or ERR2221195.contigs.RAST.CDS.2328.

Genes: ERR2221195.contigs.RAST.CDS.2233, ERR2221195.contigs.RAST.CDS.2636, ERR2221195.contigs.RAST.CDS.2329, ERR2221195.contigs.RAST.CDS.2328